Transport reactions in Rattus norvegicus (part 6 of 23)
Subsystem of Rat-GEM, a genome-scale metabolic model of Rattus norvegicus, version 2.1.0. It holds 4013 reactions and 532 genes.

725. transport of 3-sulfinoalanine and aspartate (cytosol to mitochondria) (MAR03863)
   3-sulfinoalanine [cytosol] + aspartate [mitochondria] <-> 3-sulfinoalanine [mitochondria] + aspartate [cytosol]
   Genes: Slc25a13 or Slc25a12

726. transport of 3-sulfinoalanine and glutamate (cytosol to mitochondria) (MAR03864)
   3-sulfinoalanine [mitochondria] + glutamate [cytosol] + H+ [inner mitochondria] -> 3-sulfinoalanine [cytosol] + glutamate [mitochondria] + H+ [mitochondria]
   Genes: Slc25a13 or Slc25a12

727. transport of aspartate (cytosol to extracellular) (MAR09737)
   aspartate [cytosol] -> aspartate [extracellular]

728. transport of aspartate (cytosol to extracellular) (MAR05328)
   aspartate [extracellular] + Na+ [extracellular] -> aspartate [cytosol] + Na+ [cytosol]
   Genes: Slc1a3 or Slc1a6 or Slc1a1 or Slc1a2
   Evidence: PMID 10823827

729. transport of aspartate (cytosol to extracellular) (MAR05447)
   aspartate [extracellular] + H+ [extracellular] + K+ [cytosol] + 3 Na+ [extracellular] -> aspartate [cytosol] + H+ [cytosol] + K+ [extracellular] + 3 Na+ [cytosol]
   Genes: Slc1a3 or Slc1a6 or Slc1a1 or Slc1a2 or Slc1a7
   Evidence: PMID 14530974

730. Aspartate Intake by System Asct-1 Transporter (MAR07811)
   aspartate [extracellular] + Na+ [extracellular] + proline [cytosol] -> aspartate [cytosol] + Na+ [cytosol] + proline [extracellular]
   Evidence: PMID 14502423, 11824937
   Note: ISBN:9780121533502 chapter 10, pages 389-391

731. transport of proline and serine (cytosol to extracellular) (MAR05506)
   proline [cytosol] + serine [extracellular] <-> proline [extracellular] + serine [cytosol]
   Genes: Slc7a5
   Evidence: PMID 14770309, 14770310

732. transport of proline and tryptophan (cytosol to extracellular) (MAR05527)
   proline [cytosol] + tryptophan [extracellular] <-> proline [extracellular] + tryptophan [cytosol]
   Genes: Slc7a5 or Abca1
   Evidence: PMID 14770309, 14770310

733. transport of proline and tyrosine (cytosol to extracellular) (MAR05544)
   proline [cytosol] + tyrosine [extracellular] <-> proline [extracellular] + tyrosine [cytosol]
   Genes: Slc7a5
   Evidence: PMID 14770309, 14770310

734. transport of proline and valine (cytosol to extracellular) (MAR05564)
   proline [cytosol] + valine [extracellular] <-> proline [extracellular] + valine [cytosol]
   Genes: Slc7a5
   Evidence: PMID 14770309, 14770310

735. transport of proline and threonine (cytosol to extracellular) (MAR05565)
   proline [cytosol] + threonine [extracellular] <-> proline [extracellular] + threonine [cytosol]
   Evidence: PMID 14770309, 14770310

736. transport of proline and serine (cytosol to extracellular) (MAR05740)
   Na+ [extracellular] + proline [extracellular] + serine [cytosol] -> Na+ [cytosol] + proline [cytosol] + serine [extracellular]
   Evidence: PMID 14770309, 14770310

737. transport of proline (cytosol to extracellular) (MAR05087)
   proline [cytosol] -> proline [extracellular]
   Genes: Slc7a8 or Slc36a1 or Slc43a1 or Slc7a7
   Evidence: PMID 12930836, 16288981, 911815, 10049700, 10574970, 11389679, 11557028, 11564694, 12824232, 14574404

738. transport of proline and tryptophan (cytosol to extracellular) (MAR05742)
   Na+ [extracellular] + proline [extracellular] + tryptophan [cytosol] -> Na+ [cytosol] + proline [cytosol] + tryptophan [extracellular]
   Evidence: PMID 14770309, 14770310

739. transport of proline (cytosol to mitochondria) (MAR05125)
   H+ [inner mitochondria] + proline [cytosol] -> H+ [mitochondria] + proline [mitochondria]
   Evidence: PMID 11004451

740. transport of proline and serine (cytosol to extracellular) (MAR05641)
   Na+ [extracellular] + proline [cytosol] + serine [extracellular] -> Na+ [cytosol] + proline [extracellular] + serine [cytosol]
   Genes: Slc7a5
   Evidence: PMID 14770309, 14770310

741. transport of proline and valine (cytosol to extracellular) (MAR05748)
   Na+ [extracellular] + proline [extracellular] + valine [cytosol] -> Na+ [cytosol] + proline [cytosol] + valine [extracellular]
   Evidence: PMID 14770309, 14770310

742. transport of proline and tryptophan (cytosol to extracellular) (MAR05671)
   Na+ [extracellular] + proline [cytosol] + tryptophan [extracellular] -> Na+ [cytosol] + proline [extracellular] + tryptophan [cytosol]
   Genes: Slc7a5
   Evidence: PMID 14770309, 14770310

743. transport of proline and threonine (cytosol to extracellular) (MAR05749)
   Na+ [extracellular] + proline [extracellular] + threonine [cytosol] -> Na+ [cytosol] + proline [cytosol] + threonine [extracellular]
   Evidence: PMID 14770309, 14770310

744. transport of proline and tyrosine (cytosol to extracellular) (MAR05701)
   Na+ [extracellular] + proline [cytosol] + tyrosine [extracellular] -> Na+ [cytosol] + proline [extracellular] + tyrosine [cytosol]
   Evidence: PMID 14770309, 14770310

745. transport of homoserine and proline (cytosol to extracellular) (MAR05750)
   homoserine [cytosol] + Na+ [extracellular] + proline [extracellular] -> homoserine [extracellular] + Na+ [cytosol] + proline [cytosol]
   Evidence: PMID 14770309, 14770310

746. transport of proline and valine (cytosol to extracellular) (MAR05777)
   Na+ [extracellular] + proline [cytosol] + valine [extracellular] -> Na+ [cytosol] + proline [extracellular] + valine [cytosol]
   Evidence: PMID 14770309, 14770310

747. transport of ornithine and proline (cytosol to extracellular) (MAR05879)
   Na+ [extracellular] + ornithine [cytosol] + proline [extracellular] -> Na+ [cytosol] + ornithine [extracellular] + proline [cytosol]
   Genes: Slc7a6
   Evidence: PMID 14770309, 14770310

748. transport of ornithine and tryptophan (cytosol to extracellular) (MAR05944)
   ornithine [extracellular] + tryptophan [cytosol] -> ornithine [cytosol] + tryptophan [extracellular]
   Genes: Slc7a9 and Slc7a6 and Slc3a1
   Evidence: PMID 14770309, 14770310

749. transport of ornithine and phenylalanine (cytosol to extracellular) (MAR05859)
   Na+ [extracellular] + ornithine [cytosol] + phenylalanine [extracellular] -> Na+ [cytosol] + ornithine [extracellular] + phenylalanine [cytosol]
   Genes: Slc7a6
   Evidence: PMID 14770309, 14770310

750. transport of ornithine and phenylalanine (cytosol to extracellular) (MAR05945)
   ornithine [extracellular] + phenylalanine [cytosol] -> ornithine [cytosol] + phenylalanine [extracellular]
   Genes: Slc7a9 and Slc7a6 and Slc3a1
   Evidence: PMID 14770309, 14770310

751. transport of ornithine and tyrosine (cytosol to extracellular) (MAR05864)
   Na+ [extracellular] + ornithine [cytosol] + tyrosine [extracellular] -> Na+ [cytosol] + ornithine [extracellular] + tyrosine [cytosol]
   Genes: Slc7a6
   Evidence: PMID 14770309, 14770310

752. transport of ornithine and tyrosine (cytosol to extracellular) (MAR05946)
   ornithine [extracellular] + tyrosine [cytosol] -> ornithine [cytosol] + tyrosine [extracellular]
   Genes: Slc7a9 and Slc7a6 and Slc3a1
   Evidence: PMID 14770309, 14770310

753. transport of cysteine and ornithine (cytosol to extracellular) (MAR05869)
   cysteine [extracellular] + Na+ [extracellular] + ornithine [cytosol] -> cysteine [cytosol] + Na+ [cytosol] + ornithine [extracellular]
   Genes: Slc7a6
   Evidence: PMID 14770309, 14770310

754. transport of ornithine and proline (cytosol to extracellular) (MAR05949)
   ornithine [extracellular] + proline [cytosol] -> ornithine [cytosol] + proline [extracellular]
   Genes: Slc7a9 and Slc7a6 and Slc3a1
   Evidence: PMID 14770309, 14770310

755. transport of ornithine and valine (cytosol to extracellular) (MAR05889)
   Na+ [extracellular] + ornithine [cytosol] + valine [extracellular] -> Na+ [cytosol] + ornithine [extracellular] + valine [cytosol]
   Genes: Slc7a6
   Evidence: PMID 14770309, 14770310

756. transport of asparagine and ornithine (cytosol to extracellular) (MAR05950)
   asparagine [cytosol] + ornithine [extracellular] -> asparagine [extracellular] + ornithine [cytosol]
   Genes: Slc7a9 and Slc7a6 and Slc3a1
   Evidence: PMID 14770309, 14770310

757. transport of ornithine and threonine (cytosol to extracellular) (MAR05894)
   Na+ [extracellular] + ornithine [cytosol] + threonine [extracellular] -> Na+ [cytosol] + ornithine [extracellular] + threonine [cytosol]
   Genes: Slc7a6
   Evidence: PMID 14770309, 14770310

758. transport of ornithine and valine (cytosol to extracellular) (MAR05951)
   ornithine [extracellular] + valine [cytosol] -> ornithine [cytosol] + valine [extracellular]
   Genes: Slc7a9 and Slc7a6 and Slc3a1
   Evidence: PMID 14770309, 14770310

759. transport of valine (cytosol to extracellular) (MAR05089)
   valine [cytosol] <-> valine [extracellular]
   Genes: (Slc7a8 and Slc3a2) or Slc7a5 or Slc36a1 or Slc43a1 or Slc7a7 or Slc43a2
   Evidence: PMID 12930836, 16288981, 911815, 10049700, 10574970, 11389679, 11557028, 11564694, 12824232, 14574404

760. transport of valine (cytosol to extracellular) (MAR05314)
   Na+ [extracellular] + valine [extracellular] -> Na+ [cytosol] + valine [cytosol]
   Genes: Slc6a15 or Slc6a19
   Evidence: PMID 12930836, 17322374

761. Valine Reversible Mitochondrial Transport (MAR01821)
   valine [cytosol] <-> valine [mitochondria]
   Evidence: PMID 11004451

762. transport of valine (cytosol to mitochondria) (MAR05118)
   H+ [inner mitochondria] + valine [cytosol] -> H+ [mitochondria] + valine [mitochondria]

763. transport of serine and valine (cytosol to extracellular) (MAR05508)
   serine [cytosol] + valine [extracellular] <-> serine [extracellular] + valine [cytosol]
   Genes: Slc7a5
   Evidence: PMID 14770309, 14770310

764. transport of serine and tryptophan (cytosol to extracellular) (MAR05501)
   serine [cytosol] + tryptophan [extracellular] <-> serine [extracellular] + tryptophan [cytosol]
   Genes: Slc7a5
   Evidence: PMID 14770309, 14770310

765. transport of serine and threonine (cytosol to extracellular) (MAR05509)
   serine [cytosol] + threonine [extracellular] <-> serine [extracellular] + threonine [cytosol]
   Genes: Slc7a5
   Evidence: PMID 14770309, 14770310

766. transport of serine and tryptophan (cytosol to extracellular) (MAR05636)
   Na+ [extracellular] + serine [extracellular] + tryptophan [cytosol] -> Na+ [cytosol] + serine [cytosol] + tryptophan [extracellular]
   Genes: Slc7a6 or Slc7a5
   Evidence: PMID 14770309, 14770310

767. transport of serine and tryptophan (cytosol to extracellular) (MAR05665)
   Na+ [extracellular] + serine [cytosol] + tryptophan [extracellular] -> Na+ [cytosol] + serine [extracellular] + tryptophan [cytosol]
   Genes: Slc7a5
   Evidence: PMID 14770309, 14770310

768. transport of serine and tyrosine (cytosol to extracellular) (MAR05638)
   Na+ [extracellular] + serine [extracellular] + tyrosine [cytosol] -> Na+ [cytosol] + serine [cytosol] + tyrosine [extracellular]
   Genes: Slc7a5
   Evidence: PMID 14770309, 14770310

769. transport of serine and tyrosine (cytosol to extracellular) (MAR05695)
   Na+ [extracellular] + serine [cytosol] + tyrosine [extracellular] -> Na+ [cytosol] + serine [extracellular] + tyrosine [cytosol]
   Genes: Slc7a6
   Evidence: PMID 14770309, 14770310

770. transport of serine and valine (cytosol to extracellular) (MAR05643)
   Na+ [extracellular] + serine [extracellular] + valine [cytosol] -> Na+ [cytosol] + serine [cytosol] + valine [extracellular]
   Genes: Slc7a5
   Evidence: PMID 14770309, 14770310

771. transport of serine and threonine (cytosol to extracellular) (MAR05785)
   Na+ [extracellular] + serine [cytosol] + threonine [extracellular] -> Na+ [cytosol] + serine [extracellular] + threonine [cytosol]
   Genes: Slc7a6 or Slc1a5 or Slc1a4
   Evidence: PMID 14770309, 14770310

772. transport of serine and threonine (cytosol to extracellular) (MAR05644)
   Na+ [extracellular] + serine [extracellular] + threonine [cytosol] -> Na+ [cytosol] + serine [cytosol] + threonine [extracellular]
   Genes: Slc1a5 or Slc1a4
   Evidence: PMID 14770309, 14770310

773. transport of cystine and serine (cytosol to extracellular) (MAR08687)
   cystine [extracellular] + serine [cytosol] -> cystine [cytosol] + serine [extracellular]
   Genes: Slc7a9 and Slc7a6 and Slc3a1

774. transport of serine (cytosol to extracellular) (MAR06374)
   H+ [extracellular] + serine [extracellular] -> H+ [cytosol] + serine [cytosol]
   Genes: Slc36a1 or Slc36a3 or Slc36a2
   Evidence: PMID 12748860

775. transport of serine (cytosol to extracellular) (MAR06375)
   Na+ [extracellular] + serine [extracellular] -> Na+ [cytosol] + serine [cytosol]
   Genes: Slc6a15 or Slc38a1 or Slc38a2 or Slc38a4 or Slc6a19
   Evidence: PMID 12845534, 10823827, 11452978, 15632147

776. transport of serine (cytosol to extracellular) (MAR06381)
   H+ [cytosol] + Na+ [extracellular] + serine [extracellular] -> H+ [extracellular] + Na+ [cytosol] + serine [cytosol]
   Genes: Slc38a5 or Slc38a1 or Slc38a2 or Slc38a4
   Evidence: PMID 12845534

777. transport of serine (cytosol to extracellular) (MAR08735)
   H+ [cytosol] + 2 Na+ [extracellular] + serine [extracellular] -> H+ [extracellular] + 2 Na+ [cytosol] + serine [cytosol]
   Genes: Slc38a5

778. transport of chloride and serine (cytosol to extracellular) (MAR09600)
   chloride [extracellular] + 2 Na+ [extracellular] + serine [extracellular] -> chloride [cytosol] + 2 Na+ [cytosol] + serine [cytosol]
   Genes: Slc6a14

779. Serine Transport by B0At3 (MAR09904)
   chloride [extracellular] + Na+ [extracellular] + serine [extracellular] -> chloride [cytosol] + Na+ [cytosol] + serine [cytosol]
   Genes: Cltrn and Slc6a18

780. transport of threonine (cytosol to extracellular) (MAR05091)
   threonine [extracellular] -> threonine [cytosol]
   Genes: (Slc7a8 and Slc3a2) or Slc7a5 or Slc36a1 or Slc7a10 or Slc43a1 or Slc7a7 or Slc7a3
   Evidence: PMID 12930836, 16288981, 911815, 10049700, 10574970, 11389679, 11557028, 11564694, 12824232, 14574404

781. transport of threonine (cytosol to mitochondria) (MAR05117)
   threonine [cytosol] -> threonine [mitochondria]
   Evidence: PMID 911815, 12930836, 16288981

782. transport of threonine and tryptophan (cytosol to extracellular) (MAR05530)
   threonine [cytosol] + tryptophan [extracellular] <-> threonine [extracellular] + tryptophan [cytosol]
   Genes: Slc7a5
   Evidence: PMID 14770309, 14770310

783. transport of threonine (cytosol to extracellular) (MAR05326)
   Na+ [extracellular] + threonine [extracellular] -> Na+ [cytosol] + threonine [cytosol]
   Genes: Slc6a15 or Slc38a1 or Slc38a2 or Slc38a4
   Evidence: PMID 12845534, 10823827, 11452978, 15632147

784. transport of threonine and tyrosine (cytosol to extracellular) (MAR05547)
   threonine [cytosol] + tyrosine [extracellular] <-> threonine [extracellular] + tyrosine [cytosol]
   Genes: Slc7a5
   Evidence: PMID 14770309, 14770310

785. transport of threonine and valine (cytosol to extracellular) (MAR05572)
   threonine [cytosol] + valine [extracellular] <-> threonine [extracellular] + valine [cytosol]
   Genes: Slc7a5
   Evidence: PMID 14770309, 14770310

786. transport of threonine and tryptophan (cytosol to extracellular) (MAR05787)
   Na+ [extracellular] + threonine [extracellular] + tryptophan [cytosol] -> Na+ [cytosol] + threonine [cytosol] + tryptophan [extracellular]
   Evidence: PMID 14770309, 14770310

787. transport of methionine and threonine (cytosol to extracellular) (MAR05659)
   methionine [extracellular] + Na+ [extracellular] + threonine [cytosol] -> methionine [cytosol] + Na+ [cytosol] + threonine [extracellular]
   Genes: Slc7a5
   Evidence: PMID 14770309, 14770310

788. transport of proline and threonine (cytosol to extracellular) (MAR05792)
   Na+ [extracellular] + proline [cytosol] + threonine [extracellular] -> Na+ [cytosol] + proline [extracellular] + threonine [cytosol]
   Evidence: PMID 14770309, 14770310

789. transport of proline (cytosol to extracellular) (MAR06373)
   H+ [extracellular] + proline [extracellular] -> H+ [cytosol] + proline [cytosol]
   Genes: Slc36a1 or Slc36a4 or Slc36a3 or Slc36a2
   Evidence: PMID 12748860

790. Glutamate Intake by System Asct-1 Transporter (MAR08972)
   glutamate [extracellular] + Na+ [extracellular] + proline [cytosol] -> glutamate [cytosol] + Na+ [cytosol] + proline [extracellular]
   Evidence: PMID 14502423, 11824937
   Note: ISBN:9780121533502 chapter 10, pages 389-391

791. transport of cystine and glutamate (cytosol to extracellular) (MAR04931)
   cystine [extracellular] + glutamate [cytosol] -> cystine [cytosol] + glutamate [extracellular]
   Genes: Slc7a11 and Slc3a2
   Evidence: PMID 14770309, 14770310

792. transport of glutamate (cytosol to extracellular) (MAR04932)
   glutamate [extracellular] + H+ [extracellular] + K+ [cytosol] + 3 Na+ [extracellular] -> glutamate [cytosol] + H+ [cytosol] + K+ [extracellular] + 3 Na+ [cytosol]
   Genes: Slc1a3 or Slc1a6 or Slc1a1 or Slc1a2 or Slc1a7
   Evidence: PMID 14530974

793. transport of glutamate (cytosol to mitochondria) (MAR05122)
   glutamate [cytosol] + H+ [cytosol] -> glutamate [mitochondria] + H+ [mitochondria]
   Genes: Slc25a22 or Slc25a18
   Evidence: PMID 14598172, 8132483

794. transport of glutamate (cytosol to extracellular) (MAR05332)
   ATP [cytosol] + glutamate [cytosol] + H2O [cytosol] -> ADP [cytosol] + glutamate [extracellular] + H+ [cytosol] + Pi [cytosol]
   Genes: Slc17a6 or Slc17a7 or Slc17a8

795. transport of glutamate (cytosol to extracellular) (MAR05330)
   glutamate [extracellular] + Na+ [extracellular] -> glutamate [cytosol] + Na+ [cytosol]
   Genes: Slc1a3 or Slc1a6 or Slc1a1 or Slc1a2 or Slc1a7
   Evidence: PMID 10823827

796. transport of glutamate (cytosol to endoplasmic reticulum) (MAR08888)
   glutamate [cytosol] <-> glutamate [endoplasmic reticulum]

797. Orotate-Glutamate Antiport (MAR09031), EC 3.1.1.31
   glutamate [cytosol] + orotate [extracellular] <-> glutamate [extracellular] + orotate [cytosol]
   Genes: Slc22a7

798. Glutamate Transport by B0At3 (MAR09888)
   chloride [extracellular] + glutamate [extracellular] + Na+ [extracellular] -> chloride [cytosol] + glutamate [cytosol] + Na+ [cytosol]
   Genes: Cltrn and Slc6a18

799. transport of orotate (cytosol to extracellular) (MAR04875)
   orotate [cytosol] <-> orotate [extracellular]
   Evidence: PMID 7419607

800. Orotate Transporter (MAR11315)
   H+ [extracellular] + orotate [extracellular] -> H+ [cytosol] + orotate [cytosol]
   Evidence: PMID 21749716

801. Transport of L-Proline by the Apical Imino Amino Acid Transporters (MAR07194)
   chloride [extracellular] + 2 Na+ [extracellular] + proline [extracellular] -> chloride [cytosol] + 2 Na+ [cytosol] + proline [cytosol]
   Genes: Cltrn and Slc6a20a
   Evidence: PMID 19657969, 15632147, 18195088, 18400692

802. transport of proline (cytosol to extracellular) (MAR08938)
   2 Na+ [extracellular] + proline [extracellular] -> 2 Na+ [cytosol] + proline [cytosol]
   Genes: Slc6a7

803. transport of chloride and proline (cytosol to extracellular) (MAR09617)
   chloride [extracellular] + Na+ [extracellular] + proline [extracellular] -> chloride [cytosol] + Na+ [cytosol] + proline [cytosol]
   Genes: Slc6a7

804. transport of threonine and tryptophan (cytosol to extracellular) (MAR05674)
   Na+ [extracellular] + threonine [cytosol] + tryptophan [extracellular] -> Na+ [cytosol] + threonine [extracellular] + tryptophan [cytosol]
   Genes: Slc7a5
   Evidence: PMID 14770309, 14770310

805. transport of homoserine and threonine (cytosol to extracellular) (MAR05795)
   homoserine [cytosol] + Na+ [extracellular] + threonine [extracellular] -> homoserine [extracellular] + Na+ [cytosol] + threonine [cytosol]
   Evidence: PMID 14770309, 14770310

806. transport of phenylalanine and threonine (cytosol to extracellular) (MAR05689)
   Na+ [extracellular] + phenylalanine [extracellular] + threonine [cytosol] -> Na+ [cytosol] + phenylalanine [cytosol] + threonine [extracellular]
   Evidence: PMID 14770309, 14770310

807. Transport of Methyl-Histidine by System L Transport (Lat2) (MAR09975), EC 3.1.1.4
   phenylalanine [cytosol] + 3-Methylhistidine [extracellular] <-> phenylalanine [extracellular] + 3-Methylhistidine [cytosol]
   Evidence: PMID 2506342

808. Transport of L-Phenylalanine by Atb0 Transporter (MAR07179)
   chloride [extracellular] + 2 Na+ [extracellular] + phenylalanine [extracellular] -> chloride [cytosol] + 2 Na+ [cytosol] + phenylalanine [cytosol]
   Genes: Slc6a14
   Evidence: PMID 18195088

809. Transport of Phenylalanine by Y+Lat1 Or Y+Lat2 with Symport of H (MAR07189)
   arginine [cytosol] + H+ [extracellular] + phenylalanine [extracellular] -> arginine [extracellular] + H+ [cytosol] + phenylalanine [cytosol]
   Genes: (Slc7a6 and Slc3a2) or (Slc7a7 and Slc3a2)
   Evidence: PMID 11546643, 18195088

810. Phenylalanine Transport by B0At3 (MAR09898)
   chloride [extracellular] + Na+ [extracellular] + phenylalanine [extracellular] -> chloride [cytosol] + Na+ [cytosol] + phenylalanine [cytosol]
   Genes: Cltrn and Slc6a18

811. Transport of Methyl-Histidine by System N Transport (MAR09973), EC 3.1.1.4
   Na+ [cytosol] + 3-Methylhistidine [cytosol] <-> Na+ [extracellular] + 3-Methylhistidine [extracellular]
   Evidence: PMID 2506342

812. Transport of Methyl-Histidine by System L Transport (Lat1) (MAR09974), EC 3.1.1.4
   leucine [cytosol] + 3-Methylhistidine [extracellular] <-> leucine [extracellular] + 3-Methylhistidine [cytosol]
   Evidence: PMID 2506342

813. transport of chloride and leucine (cytosol to extracellular) (MAR09595)
   chloride [extracellular] + leucine [extracellular] + 2 Na+ [extracellular] -> chloride [cytosol] + leucine [cytosol] + 2 Na+ [cytosol]
   Genes: Slc6a14

814. Transport of 3-O-Methyldopa (MAR10162)
   3-O-methyldopa [extracellular] + leucine [cytosol] <-> 3-O-methyldopa [cytosol] + leucine [extracellular]
   Evidence: PMID 2095572

815. Transport of 3-Methoxy-Tyrosine into Mitochondrial (MAR11469)
   3-O-methyldopa [cytosol] -> 3-O-methyldopa [mitochondria]

816. Leucine Transport by B0At3 (MAR09892)
   chloride [extracellular] + leucine [extracellular] + Na+ [extracellular] -> chloride [cytosol] + leucine [cytosol] + Na+ [cytosol]
   Genes: Cltrn and Slc6a18

817. Transport of L-Threonine by Atb0 Transporter (MAR07593)
   chloride [extracellular] + 2 Na+ [extracellular] + threonine [extracellular] -> chloride [cytosol] + 2 Na+ [cytosol] + threonine [cytosol]
   Genes: Slc6a14
   Evidence: PMID 18195088

818. transport of threonine and tyrosine (cytosol to extracellular) (MAR05704)
   Na+ [extracellular] + threonine [cytosol] + tyrosine [extracellular] -> Na+ [cytosol] + threonine [extracellular] + tyrosine [cytosol]
   Evidence: PMID 14770309, 14770310

819. transport of tryptophan and tyrosine (cytosol to extracellular) (MAR05524)
   tryptophan [cytosol] + tyrosine [extracellular] <-> tryptophan [extracellular] + tyrosine [cytosol]
   Genes: Slc7a5
   Evidence: PMID 14770309, 14770310

820. transport of tryptophan (cytosol to extracellular) (MAR05080)
   tryptophan [cytosol] <-> tryptophan [extracellular]
   Genes: (Slc7a8 and Slc3a2) or Slc7a5 or Slc16a10 or Slc36a1 or Slc43a1 or Slc7a7 or Slc43a2
   Evidence: PMID 12930836, 16288981, 911815, 10049700, 10574970, 11389679, 11557028, 11564694, 12824232, 14574404

821. transport of tryptophan (cytosol to extracellular) (MAR05317)
   Na+ [extracellular] + tryptophan [extracellular] -> Na+ [cytosol] + tryptophan [cytosol]
   Genes: Slc6a19

822. transport of tryptophan and valine (cytosol to extracellular) (MAR05529)
   tryptophan [cytosol] + valine [extracellular] <-> tryptophan [extracellular] + valine [cytosol]
   Genes: Slc7a5
   Evidence: PMID 14770309, 14770310

823. transport of tryptophan and tyrosine (cytosol to extracellular) (MAR05668)
   Na+ [extracellular] + tryptophan [extracellular] + tyrosine [cytosol] -> Na+ [cytosol] + tryptophan [cytosol] + tyrosine [extracellular]
   Genes: Slc7a5
   Evidence: PMID 14770309, 14770310

824. transport of tryptophan and tyrosine (cytosol to extracellular) (MAR05697)
   Na+ [extracellular] + tryptophan [cytosol] + tyrosine [extracellular] -> Na+ [cytosol] + tryptophan [extracellular] + tyrosine [cytosol]
   Evidence: PMID 14770309, 14770310

825. transport of tryptophan and valine (cytosol to extracellular) (MAR05673)
   Na+ [extracellular] + tryptophan [extracellular] + valine [cytosol] -> Na+ [cytosol] + tryptophan [cytosol] + valine [extracellular]
   Genes: Slc7a5
   Evidence: PMID 14770309, 14770310

826. transport of tryptophan and valine (cytosol to extracellular) (MAR05772)
   Na+ [extracellular] + tryptophan [cytosol] + valine [extracellular] -> Na+ [cytosol] + tryptophan [extracellular] + valine [cytosol]
   Evidence: PMID 14770309, 14770310

827. Transport of L-Tryptophan by Atb0 Transporter (MAR07595)
   chloride [extracellular] + 2 Na+ [extracellular] + tryptophan [extracellular] -> chloride [cytosol] + 2 Na+ [cytosol] + tryptophan [cytosol]
   Genes: Slc6a14
   Evidence: PMID 18195088

828. Transport of 3-Hydroxy-L-Kynurenine (MAR09736)
   3-hydroxy-L-kynurenine [extracellular] + tryptophan [cytosol] <-> 3-hydroxy-L-kynurenine [cytosol] + tryptophan [extracellular]
   Genes: Slc7a5

829. Tyrptophan Transport by B0At3 (MAR09907)
   chloride [extracellular] + Na+ [extracellular] + tryptophan [extracellular] -> chloride [cytosol] + Na+ [cytosol] + tryptophan [cytosol]
   Genes: Cltrn and Slc6a18

830. transport of tyrosine and valine (cytosol to extracellular) (MAR05546)
   tyrosine [cytosol] + valine [extracellular] <-> tyrosine [extracellular] + valine [cytosol]
   Genes: Slc7a5
   Evidence: PMID 14770309, 14770310

831. transport of tyrosine and valine (cytosol to extracellular) (MAR05703)
   Na+ [extracellular] + tyrosine [extracellular] + valine [cytosol] -> Na+ [cytosol] + tyrosine [cytosol] + valine [extracellular]
   Evidence: PMID 14770309, 14770310

832. transport of threonine and valine (cytosol to extracellular) (MAR05779)
   Na+ [extracellular] + threonine [cytosol] + valine [extracellular] -> Na+ [cytosol] + threonine [extracellular] + valine [cytosol]
   Evidence: PMID 14770309, 14770310

833. transport of methionine and valine (cytosol to extracellular) (MAR05658)
   methionine [extracellular] + Na+ [extracellular] + valine [cytosol] -> methionine [cytosol] + Na+ [cytosol] + valine [extracellular]
   Genes: Slc7a5
   Evidence: PMID 14770309, 14770310

834. transport of homoserine and valine (cytosol to extracellular) (MAR05780)
   homoserine [cytosol] + Na+ [extracellular] + valine [extracellular] -> homoserine [extracellular] + Na+ [cytosol] + valine [cytosol]
   Evidence: PMID 14770309, 14770310

835. transport of chloride and valine (cytosol to extracellular) (MAR09598)
   chloride [extracellular] + 2 Na+ [extracellular] + valine [extracellular] -> chloride [cytosol] + 2 Na+ [cytosol] + valine [cytosol]
   Genes: Slc6a14

836. Valine Transport by B0At3 (MAR09909)
   chloride [extracellular] + Na+ [extracellular] + valine [extracellular] -> chloride [cytosol] + Na+ [cytosol] + valine [cytosol]
   Genes: Cltrn and Slc6a18

837. Transport of L-Tyrosine by Atb0 Transporter (MAR07657)
   chloride [extracellular] + 2 Na+ [extracellular] + tyrosine [extracellular] -> chloride [cytosol] + 2 Na+ [cytosol] + tyrosine [cytosol]
   Genes: Slc6a14
   Evidence: PMID 18195088

838. Tyrosine Transport by B0At3 (MAR09908)
   chloride [extracellular] + Na+ [extracellular] + tyrosine [extracellular] -> chloride [cytosol] + Na+ [cytosol] + tyrosine [cytosol]
   Genes: Cltrn and Slc6a18

839. transport of ornithine and threonine (cytosol to extracellular) (MAR05952)
   ornithine [extracellular] + threonine [cytosol] -> ornithine [cytosol] + threonine [extracellular]
   Genes: Slc7a9 and Slc7a6 and Slc3a1
   Evidence: PMID 14770309, 14770310

840. transport of citrulline and threonine (cytosol to extracellular) (MAR05984)
   citrulline [extracellular] + threonine [cytosol] -> citrulline [cytosol] + threonine [extracellular]
   Genes: Slc7a9 and Slc7a6 and Slc3a1
   Evidence: PMID 14770309, 14770310

841. transport of homoserine and ornithine (cytosol to extracellular) (MAR05953)
   homoserine [cytosol] + ornithine [extracellular] -> homoserine [extracellular] + ornithine [cytosol]
   Genes: Slc7a9 and Slc7a6 and Slc3a1
   Evidence: PMID 14770309, 14770310

842. transport of isoleucine and ornithine (cytosol to extracellular) (MAR05954)
   isoleucine [cytosol] + ornithine [extracellular] -> isoleucine [extracellular] + ornithine [cytosol]
   Genes: Slc7a9 and Slc7a6 and Slc3a1
   Evidence: PMID 14770309, 14770310

843. transport of chloride and isoleucine (cytosol to extracellular) (MAR09594)
   chloride [extracellular] + isoleucine [extracellular] + 2 Na+ [extracellular] -> chloride [cytosol] + isoleucine [cytosol] + 2 Na+ [cytosol]
   Genes: Slc6a14

844. transport of isoleucine and lysine (cytosol to extracellular) (MAR05922)
   isoleucine [cytosol] + lysine [extracellular] -> isoleucine [extracellular] + lysine [cytosol]
   Genes: Slc7a9 and Slc7a6 and Slc3a1
   Evidence: PMID 14770309, 14770310

845. Iso-Leucine Transport by B0At3 (MAR09891)
   chloride [extracellular] + isoleucine [extracellular] + Na+ [extracellular] -> chloride [cytosol] + isoleucine [cytosol] + Na+ [cytosol]
   Genes: Cltrn and Slc6a18

846. transport of citrulline and isoleucine (cytosol to extracellular) (MAR05986)
   citrulline [extracellular] + isoleucine [cytosol] -> citrulline [cytosol] + isoleucine [extracellular]
   Genes: Slc7a9 and Slc7a6 and Slc3a1
   Evidence: PMID 14770309, 14770310

847. transport of lysine (cytosol to peroxisome) (MAR08016)
   lysine [cytosol] -> lysine [peroxisome]
   Genes: Pxmp2
   Evidence: PMID 19352492
   Note: PXMP2 forms a non-selective pore in the peroxisomal membrane; Pxmp2-/- mice keep part of this permeability (PMID:19352492)

848. transport of lysine (cytosol to nucleus) (MAR08918)
   lysine [cytosol] <-> lysine [nucleus]

849. Transport of Methionine by Y+Lat1 Or Y+Lat2 with Symporter of H (MAR07153)
   arginine [cytosol] + H+ [extracellular] + methionine [extracellular] -> arginine [extracellular] + H+ [cytosol] + methionine [cytosol]
   Genes: (Slc7a6 and Slc3a2) or (Slc7a7 and Slc3a2)
   Evidence: PMID 11546643, 18195088

850. transport of chloride and methionine (cytosol to extracellular) (MAR09597)
   chloride [extracellular] + methionine [extracellular] + 2 Na+ [extracellular] -> chloride [cytosol] + methionine [cytosol] + 2 Na+ [cytosol]
   Genes: Slc6a14

851. Methionine Transport by B0At3 (MAR09895)
   chloride [extracellular] + methionine [extracellular] + Na+ [extracellular] -> chloride [cytosol] + methionine [cytosol] + Na+ [cytosol]
   Genes: Cltrn and Slc6a18

852. transport of ornithine (cytosol to mitochondria) (MAR05105)
   H+ [cytosol] + ornithine [mitochondria] -> H+ [mitochondria] + ornithine [cytosol]
   Genes: Slc25a15 or Slc25a2
   Evidence: PMID 14598172, 8132483

853. transport of lysine (cytosol to mitochondria) (MAR06321)
   H+ [cytosol] + lysine [mitochondria] -> H+ [mitochondria] + lysine [cytosol]
   Genes: Slc25a15 or Slc25a2
   Evidence: PMID 14598172, 8132483

854. transport of lysine (cytosol to extracellular) (MAR08917)
   lysine [extracellular] + Na+ [extracellular] -> lysine [cytosol] + Na+ [cytosol]
   Genes: Slc22a5

855. transport of chloride and lysine (cytosol to extracellular) (MAR09596)
   chloride [extracellular] + lysine [extracellular] + 2 Na+ [extracellular] -> chloride [cytosol] + lysine [cytosol] + 2 Na+ [cytosol]
   Genes: Slc6a14

856. transport of citrulline and homoserine (cytosol to extracellular) (MAR05985)
   citrulline [extracellular] + homoserine [cytosol] -> citrulline [cytosol] + homoserine [extracellular]
   Genes: Slc7a9 and Slc7a6 and Slc3a1
   Evidence: PMID 14770309, 14770310

857. Transport of L-Homoserine, Mitochondrial (MAR11362)
   homoserine [mitochondria] <-> homoserine [cytosol]

858. Diffusion of Putriscine into the Endothelial Cells (MAR08989)
   putrescine [extracellular] <-> putrescine [cytosol]
   Evidence: PMID 9505881, 11564949

859. transport of putrescine (cytosol to mitochondria) (MAR04959)
   putrescine [cytosol] <-> putrescine [mitochondria]
   Evidence: PMID 1526979

860. transport of chloride and histidine (cytosol to extracellular) (MAR09593)
   chloride [extracellular] + histidine [extracellular] + 2 Na+ [extracellular] -> chloride [cytosol] + histidine [cytosol] + 2 Na+ [cytosol]
   Genes: Slc6a14

861. Transport of L-Glutamine by Atb0 Transporter (MAR06896)
   chloride [extracellular] + glutamine [extracellular] + 2 Na+ [extracellular] -> chloride [cytosol] + glutamine [cytosol] + 2 Na+ [cytosol]
   Genes: Slc6a14
   Evidence: PMID 18195088

862. transport of cysteine (cytosol to extracellular) (MAR06377)
   cysteine [extracellular] + Na+ [extracellular] -> cysteine [cytosol] + Na+ [cytosol]
   Genes: Slc6a15 or Slc1a5 or Slc1a4 or Slc38a4 or Slc6a19
   Evidence: PMID 12845534, 10823827, 11452978, 15632147

863. transport of chloride and cysteine (cytosol to extracellular) (MAR09599)
   chloride [extracellular] + cysteine [extracellular] + 2 Na+ [extracellular] -> chloride [cytosol] + cysteine [cytosol] + 2 Na+ [cytosol]
   Genes: Slc6a14

864. Cysteine Transport by B0At3 (MAR09876)
   chloride [extracellular] + cysteine [extracellular] + Na+ [extracellular] -> chloride [cytosol] + cysteine [cytosol] + Na+ [cytosol]
   Genes: Cltrn and Slc6a18

865. transport of alanine (cytosol to extracellular) (MAR06372)
   alanine [extracellular] + H+ [extracellular] -> alanine [cytosol] + H+ [cytosol]
   Genes: Slc36a1 or Slc36a4 or Slc36a3 or Slc36a2
   Evidence: PMID 12748860

866. Transport of Hydroxy-Proline (MAR07753)
   alanine [extracellular] + Na+ [extracellular] + trans-4-hydroxy-L-proline [cytosol] -> alanine [cytosol] + Na+ [cytosol] + trans-4-hydroxy-L-proline [extracellular]
   Genes: Slc1a4
   Evidence: PMID 14502423, 17475673

867. transport of trans-4-hydroxy-L-proline (cytosol to extracellular) (MAR06860)
   chloride [extracellular] + 2 Na+ [extracellular] + trans-4-hydroxy-L-proline [extracellular] -> chloride [cytosol] + 2 Na+ [cytosol] + trans-4-hydroxy-L-proline [cytosol]
   Genes: Cltrn and Slc6a20a
   Evidence: PMID 19657969, 15632147, 18195088, 18400692, 19184091

868. Transport of Trans-4-Hydroxy-L-Proline (MAR09002)
   trans-4-hydroxy-L-proline [extracellular] <-> trans-4-hydroxy-L-proline [mitochondria]

869. transport of alanine and chloride (cytosol to extracellular) (MAR09591)
   alanine [extracellular] + chloride [extracellular] + 2 Na+ [extracellular] -> alanine [cytosol] + chloride [cytosol] + 2 Na+ [cytosol]
   Genes: Slc6a14

870. transport of alanine (cytosol to extracellular) (MAR09605)
   alanine [extracellular] + H+ [cytosol] + Na+ [extracellular] -> alanine [cytosol] + H+ [extracellular] + Na+ [cytosol]
   Genes: Slc38a5

871. Alanine Transport by B0At3 (MAR09869)
   alanine [extracellular] + chloride [extracellular] + Na+ [extracellular] -> alanine [cytosol] + chloride [cytosol] + Na+ [cytosol]
   Genes: Cltrn and Slc6a18

872. transport of chloride (cytosol to extracellular) (MAR06058)
   chloride [extracellular] -> chloride [cytosol]
   Genes: Slc26a7 or Slc26a9
   Evidence: PMID 12811560

873. transport of chloride (cytosol to extracellular) (MAR06524)
   chloride [extracellular] + Na+ [extracellular] -> chloride [cytosol] + Na+ [cytosol]
   Genes: Slc12a3

874. transport of chloride (cytosol to extracellular) (MAR06525)
   chloride [extracellular] + HCO3- [cytosol] -> chloride [cytosol] + HCO3- [extracellular]
   Genes: Slc4a1 or Slc26a4 or Slc26a3 or Slc4a9 or Slc4a3 or Slc4a2

875. transport of glutathionyl-leukotriene C4 (cytosol to extracellular) (MAR01898)
   glutathionyl-leukotriene C4 [cytosol] + HCO3- [cytosol] + noradrenaline [extracellular] <-> glutathionyl-leukotriene C4 [extracellular] + HCO3- [extracellular] + noradrenaline [cytosol]
   Genes: Slco1a4 or Slco1a5 or Slco1b2
   Evidence: PMID 14579113

876. transport of glutathionyl-leukotriene C4 (cytosol to extracellular) (MAR01901)
   glutathionyl-leukotriene C4 [cytosol] + HCO3- [cytosol] + serotonin [extracellular] <-> glutathionyl-leukotriene C4 [extracellular] + HCO3- [extracellular] + serotonin [cytosol]
   Genes: Slco1a4 or Slco1a5 or Slco1b2
   Evidence: PMID 14579113

877. transport of acetylcholine (cytosol to extracellular) (MAR01904)
   acetylcholine [extracellular] + glutathionyl-leukotriene C4 [cytosol] + HCO3- [cytosol] <-> acetylcholine [cytosol] + glutathionyl-leukotriene C4 [extracellular] + HCO3- [extracellular]
   Genes: Slco1a4 or Slco1a5 or Slco1b2
   Evidence: PMID 14579113

878. transport of acetylcholine (cytosol to extracellular) (MAR01905)
   acetylcholine [extracellular] + HCO3- [cytosol] + S-glutathionyl-2-4-dinitrobenzene [cytosol] <-> acetylcholine [cytosol] + HCO3- [extracellular] + S-glutathionyl-2-4-dinitrobenzene [extracellular]
   Genes: Slco1b2
   Evidence: PMID 14579113

879. transport of acetylcholine (cytosol to extracellular) (MAR01906)
   acetylcholine [extracellular] + HCO3- [cytosol] + S-glutathionyl-ethacrynic acid [cytosol] <-> acetylcholine [cytosol] + HCO3- [extracellular] + S-glutathionyl-ethacrynic acid [extracellular]
   Genes: Slco1a4 or Slco1a5 or Slco1b2
   Evidence: PMID 14579113

880. transport of acetylcholine and GSH (cytosol to extracellular) (MAR06216)
   acetylcholine [extracellular] + GSH [cytosol] + HCO3- [cytosol] <-> acetylcholine [cytosol] + GSH [extracellular] + HCO3- [extracellular]
   Genes: (Slco1a4 or Slco1a5) and Slco1b2
   Evidence: PMID 14579113